# beta-Alanine metabolism - Sulfurisphaera javensis
KEGG pathway sjv00410
Organism: Sulfurisphaera javensis (Prokaryotes > Archaea > Thermoproteota > Sulfurisphaera)
The steps and any description are KEGG's general ones. This genome's genes are matched to them by orthology.
Class: Metabolism > Metabolism of other amino acids

[Pyrimidine degradation, uracil => beta-alanine, thymine => 3-aminoisobutanoate (module M00046, partly present)]
(1) Uracil <=> 5,6-Dihydrouracil. 5,6-Dihydrouracil + NAD+ <=> Uracil + NADH + H+ (R00977, EC 1.3.1.1). Catalysed by dihydropyrimidine dehydrogenase (NAD+) subunit PreA: preA (SJAV_19600).
(2) 5,6-Dihydrouracil <=> 3-Ureidopropionate. 5,6-Dihydrouracil + H2O <=> 3-Ureidopropionate (R02269, EC 3.5.2.2). Catalysed by dihydropyrimidinase: hydA (SJAV_19590), SJAV_19860, SJAV_19950.
(3) 3-Ureidopropionate <=> beta-Alanine. 3-Ureidopropionate + H2O <=> beta-Alanine + CO2 + Ammonia (R00905, EC 3.5.1.6). Catalysed by beta-ureidopropionase: SJAV_19610, SJAV_19880.
(4) New starting compound: Thymine => (R)-5,6-Dihydrothymine. (R)-5,6-Dihydrothymine + NAD+ <=> Thymine + NADH + H+ (R11026, EC 1.3.1.1). Catalysed by dihydropyrimidine dehydrogenase (NAD+) subunit PreA: preA.
(5) (R)-5,6-Dihydrothymine => (R)-3-Ureidoisobutyrate. (R)-5,6-Dihydrothymine + H2O <=> (R)-3-Ureidoisobutyrate (R03055, EC 3.5.2.2). Catalysed by dihydropyrimidinase: hydA, SJAV_19860, SJAV_19950.
(6) (R)-3-Ureidoisobutyrate => (R)-3-Amino-2-methylpropanoate. (R)-3-Ureidoisobutyrate + H2O <=> (R)-3-Amino-2-methylpropanoate + CO2 + Ammonia (R04666, EC 3.5.1.6). Catalysed by beta-ureidopropionase: SJAV_19610, SJAV_19880.

[Further reactions]
Propanoyl-CoA <=> Propenoyl-CoA. Electron-transferring flavoprotein + Propanoyl-CoA <=> Reduced electron-transferring flavoprotein + Propenoyl-CoA (R04432, EC 1.3.8.1). Catalysed by butyryl-CoA dehydrogenase: SJAV_05960.
Propenoyl-CoA <=> 3-Hydroxypropionyl-CoA. 3-Hydroxypropionyl-CoA <=> Propenoyl-CoA + H2O (R03045, EC 4.2.1.17). Catalysed by enoyl-CoA hydratase: SJAV_07870.
beta-Alanine <=> 3-Oxopropanoate. beta-Alanine + 2-Oxoglutarate <=> 3-Oxopropanoate + L-Glutamate (R00908, EC 2.6.1.19, 2.6.1.55). Catalysed by 4-aminobutyrate aminotransferase: SJAV_17300; taurine---2-oxoglutarate transaminase: SJAV_19730.
beta-Alanine => D-4'-Phosphopantothenate. ATP + (R)-4-Phosphopantoate + beta-Alanine <=> AMP + Diphosphate + D-4'-Phosphopantothenate (R09379, EC 6.3.2.36). Catalysed by 4-phosphopantoate---beta-alanine ligase: SJAV_15410.

[Compounds on the reference map, across all species]
Acetyl-CoA; L-Aspartate; Malonyl-CoA; beta-Alanine; Propanoyl-CoA; Uracil; L-Histidine; 3-Oxopropanoate; Spermidine; 4-Aminobutanoate; Malonate; Carnosine; 5,6-Dihydrouracil; 4-Aminobutyraldehyde; Spermine; Propynoate; Pantothenate; Propenoyl-CoA; 1,3-Diaminopropane; 3-Hydroxypropanoate; N-Acetyl-beta-alanine; beta-Alanyl-N(pi)-methyl-L-histidine; beta-Alanyl-CoA; 3-Ureidopropionate; D-4'-Phosphopantothenate; Quinolinate; beta-Alanyl-L-arginine; beta-Alanyl-L-lysine; 3-Aminopropanal; 3-Hydroxypropionyl-CoA; beta-Nitropropanoate; 3-Aminopropiononitrile

[Related pathways]
Fatty acid biosynthesis; Pyrimidine metabolism; Alanine, aspartate and glutamate metabolism; Arginine and proline metabolism; Cyanoamino acid metabolism; Propanoate metabolism; Pantothenate and CoA biosynthesis
